Malonyl-CoA biosynthesis in Lysinibacillus macroides

Class: Lipid metabolism. Proteins placed by automatic annotation (unreviewed entries).

Sub-pathway: malonyl-CoA from acetyl-CoA
Step 1 of 1: biotin carboxylase (EC 6.3.4.14). Genes: ADM90_07910 (A0A0M9DKD2)
  N(6)-biotinyl-L-lysyl-[protein] + hydrogencarbonate + ATP = N(6)-carboxybiotinyl-L-lysyl-[protein] + ADP + phosphate + H(+) [RHEA:13501]
Step 1 of 1: acetyl-CoA carboxytransferase (EC 2.1.3.15). Genes: accA (ADM90_18900, A0A0M9DID3), accD (ADM90_18905, A0A0N0CVD7)
  N(6)-carboxybiotinyl-L-lysyl-[protein] + acetyl-CoA = N(6)-biotinyl-L-lysyl-[protein] + malonyl-CoA [RHEA:54728]
